# Autophagy - other - Daphnia magna (water flea)
KEGG pathway dmk04136
Organism: Daphnia magna (water flea) (Eukaryotes > Animals > other Arthropods > Crustaceans)
Genes are placed on KEGG's reference pathway by orthology. The organism may not use every step.
Class: Cellular Processes > Transport and catabolism

Autophagy is a degradative pathway for the removal of cytoplasmic materials in eukaryotic cells, and is characterized by the formation of a double-membrane structure called the autophagosome, either in a housekeeping capacity or during stress and senescence. The process of autophagy could be divided into several stages: induction, vesicle nucleation, elongation and closure, and fusion and digestion. Most essential autophagic machineries are conserved throughout eukaryotes (see map04140 for animals and map04138 for fungi). This map is for other eukaryotes including plants and protists, where autophagy related genes (ATGs) play similar roles in the life cycle. However, autophagy has been relatively less studied in lower eukaryotes.

## Interactions and regulation (reference wiring, genes placed by orthology)
- Key: -> activation, -| inhibition, => induced expression, =| repressed expression, --- binding, -+- dissociation, ..> indirect effect, -/- lost interaction, ... state change.
- raptor --- Tor
- Tor --- Lst8
- the complex of raptor + Tor + Lst8 -| the complex of Atg1 + 116916687 [ATG13] + Atg101 (phosphorylation)
- the complex of raptor + Tor + Lst8 -> 116930833 [IGBP1]/123476019 [IGBP1]
- 116930833 [IGBP1]/123476019 [IGBP1] -> mts
- mts -| the complex of Atg1 + 116916687 [ATG13] + Atg101 (dephosphorylation)
- Atg1 -> 116916687 [ATG13]
- 116916687 [ATG13] --- Atg101
- Pi3K59F -> 1-Phosphatidyl-D-myo-inositol (phosphorylation)
- Atg10 -> Atg12
- Atg5 --- Atg12
- Atg16 --- the complex of Atg12 + Atg5
- the complex of Atg16 + Atg12 + Atg5 -> 116919545 [GABARAP] (indirect effect)
- the complex of Atg16 + Atg12 + Atg5 -> Atg3
- Atg3 -> 116919545 [GABARAP]
- Atg4a/116925438 [ATG4]/123473867 [ATG4] -> 116919545 [GABARAP]
- Atg4a/116925438 [ATG4]/123473867 [ATG4] -| the complex of 116919545 [GABARAP] + Phosphatidylethanolamine
- Atg7 -> Atg12; 116919545 [GABARAP]

## Genes
- raptor (116917034): LOW QUALITY PROTEIN: regulatory-associated protein of mTOR [K07204]
- Tor (116924921): LOW QUALITY PROTEIN: serine/threonine-protein kinase mTOR [K07203; EC 2.7.11.1]
- Lst8 (116924341): target of rapamycin complex subunit lst8 [K08266]
- Atg1 (116919519): serine/threonine-protein kinase ULK2 [K08269; EC 2.7.11.1]
- 116916687: autophagy-related protein 13 [K08331]
- Atg101 (116926135): autophagy-related protein 101 [K19730]
- 116930833: immunoglobulin-binding protein 1 [K17606]
- 123476019: LOW QUALITY PROTEIN: immunoglobulin-binding protein 1-like [K17606]
- mts (116921414): serine/threonine-protein phosphatase 2A catalytic subunit alpha isoform [K04382; EC 3.1.3.16]
- Atg9 (116917170): autophagy-related protein 9A [K17907]
- 116932894: autophagy-related protein 2 homolog
- 123469471: autophagy-related protein 2 homolog A-like isoform X1 [K17906]
- Atg18a (116929352): WD repeat domain phosphoinositide-interacting protein 2 isoform X1 [K17908]
- Atg6 (116929885): beclin-1-like protein isoform X1 [K08334]
- Pi3K59F (116925546): phosphatidylinositol 3-kinase catalytic subunit type 3 [K00914; EC 2.7.1.137]
- Vps15 (116931523): phosphoinositide 3-kinase regulatory subunit 4 isoform X1 [K08333; EC 2.7.11.1]
- Atg12 (116925933): autophagy protein 12-like [K08336]
- Atg5 (116922985): autophagy protein 5 isoform X1 [K08339]
- Atg16 (116932227): autophagy-related protein 16-1 [K17890]
- Atg7 (116921233): ubiquitin-like modifier-activating enzyme ATG7 [K08337]
- Atg10 (116930317): ubiquitin-like-conjugating enzyme ATG10 [K17888]
- Atg3 (116930437): ubiquitin-like-conjugating enzyme ATG3 [K08343]
- 116919545: gamma-aminobutyric acid receptor-associated protein [K08341]
- 116925438: cysteine protease ATG4C [K08342; EC 3.4.22.-]
- Atg4a (116932009): cysteine protease ATG4B isoform X1 [K08342; EC 3.4.22.-]
- 123473867: cysteine protease ATG4C-like [K08342; EC 3.4.22.-]
